One subsystem of EMBL GEMs Pseudohaliea rubra DSM 19751, a genome-scale metabolic model of Pseudohaliea rubra DSM 19751: 74 reactions and 51 genes.
The model file names no subsystems; reactions are grouped by the subsystem or pathway that their identifiers have in BiGG, VMH, KEGG or MetaCyc, so a group may be only a fragment of its pathway.

1. Adenosine deaminase, EC 3.5.4.4
   Adenosine + H+ + H2O -> Inosine + Ammonium  (cytosol)
   Genes: WP_052094388.1 or WP_084592468.1

2. Inosine hydrolase, EC 3.2.2.8
   H2O + Inosine -> Hypoxanthine + D-Ribose  (cytosol)
   Genes: WP_035518356.1 or WP_084592449.1

3. Hypoxanthine dehydrogenase, EC 1.17.1.4
   H2O + Hypoxanthine + Nicotinamide adenine dinucleotide -> H+ + Nicotinamide adenine dinucleotide - reduced + Xanthine  (cytosol)
   Genes: WP_035517130.1 or WP_035518138.1 or (WP_035516235.1 and WP_084592544.1)

4. Xanthine dehydrogenase, EC 1.17.1.4
   H2O + Nicotinamide adenine dinucleotide + Xanthine -> H+ + Nicotinamide adenine dinucleotide - reduced + Urate  (cytosol)
   Genes: WP_035517130.1 or WP_035518138.1 or (WP_035516235.1 and WP_084592544.1)

5. Purine-nucleoside phosphorylase (Deoxyinosine), EC 2.4.2.4
   Deoxyinosine + Phosphate <-> 2-Deoxy-D-ribose 1-phosphate + Hypoxanthine  (cytosol)

6. Deoxyuridine phosphorylase, EC 2.4.2.4
   Deoxyuridine + Phosphate <-> 2-Deoxy-D-ribose 1-phosphate + Uracil  (cytosol)
   Genes: WP_035517844.1

7. Purine-nucleoside phosphorylase (Deoxyguanosine), EC 2.4.2.4
   Deoxyguanosine + Phosphate <-> 2-Deoxy-D-ribose 1-phosphate + Guanine  (cytosol)

8. Thymidine phosphorylase, EC 2.4.2.4
   Phosphate + Thymidine <-> 2-Deoxy-D-ribose 1-phosphate + Thymine  (cytosol)
   Genes: WP_035517844.1

9. Guanine deaminase, EC 3.5.4.3
   Guanine + H+ + H2O -> Ammonium + Xanthine  (cytosol)
   Genes: WP_035516232.1

10. Pyrimidine oxygenase
   H+ + Nicotinamide adenine dinucleotide - reduced + O2 + Uracil -> Nicotinamide adenine dinucleotide + Ureidoacrylate peracid  (cytosol)

11. Peroxyureidoacrylate hydrolase, EC 3.5.1.110
   H2O + Ureidoacrylate peracid -> Carbamate + H+ + Peroxyaminoacrylate  (cytosol)
   Genes: WP_035514511.1

12. Carbamate deaminase, EC 4.2.1.104
   Carbamate + 2 H+ -> CO2 + Ammonium  (cytosol)
   Genes: none (spontaneous)

13. Peroxyaminoacrylate reductase
   Nicotinamide adenine dinucleotide - reduced + Peroxyaminoacrylate -> 3-Aminoacrylate + H2O + Nicotinamide adenine dinucleotide  (cytosol)
   Genes: WP_035514195.1 or WP_035516779.1

14. 3-aminoacrylate hydrolase, EC 3.5.1.-
   3-Aminoacrylate + H+ + H2O -> Malonate semialdehyde + Ammonium  (cytosol)
   Genes: WP_035514409.1

15. Adenine deaminase, EC 3.5.4.2
   Adenine + H+ + H2O -> Hypoxanthine + Ammonium  (cytosol)
   Genes: WP_052094367.1 or WP_052094833.1

16. Adenylate kinase, EC 2.7.4.3
   AMP + ATP <-> 2 ADP  (cytosol)
   Genes: WP_035516116.1

17. Adenylate cyclase, EC 4.6.1.1
   ATP -> CAMP + Diphosphate  (cytosol)

18. 3',5'-cyclic-nucleotide phosphodiesterase, EC 3.1.4.53
   CAMP + H2O -> AMP + H+  (cytosol)
   Genes: WP_035517544.1 or WP_052094332.1

19. Adenosine kinase, EC 2.7.1.74
   Adenosine + ATP -> ADP + AMP + H+  (cytosol)
   Genes: WP_035514616.1

20. Ap4A synthetase, EC 2.7.7
   2 ATP + H+ -> P1,P4-Bis(5'-adenosyl) tetraphosphate + Diphosphate  (cytosol)
   Genes: WP_035513972.1

21. Ap4A hydrolase, EC 3.6.1.41
   P1,P4-Bis(5'-adenosyl) tetraphosphate + H2O -> 2 ADP + 2 H+  (cytosol)
   Genes: WP_035515728.1

22. ATP amine hydrolysis (spontaneous), EC 3.5.4.18
   ATP + H+ + H2O -> ITP + Ammonium  (cytosol)
   Genes: none (spontaneous)

23. Adentylate kinase (ITP)
   AMP + ITP <-> ADP + IDP  (cytosol)

24. Nucleoside-triphosphatase (ITP), EC 3.6.1.5
   H2O + ITP -> H+ + IDP + Phosphate  (cytosol)
   Genes: WP_035517110.1

25. Nucleoside triphosphate pyrophosphorylase (itp), EC 3.6.1.8
   H2O + ITP -> H+ + IMP + Diphosphate  (cytosol)
   Genes: WP_035516821.1

26. Cytosine deaminase, EC 3.5.4.1
   Cytosine + H+ + H2O -> Ammonium + Uracil  (cytosol)
   Genes: WP_035513928.1 or WP_035515037.1

27. Cytidine kinase (GTP), EC 2.7.1.48
   Cytidine + GTP -> CMP + GDP + H+  (cytosol)
   Genes: WP_035517900.1

28. Cytidylate kinase (CMP), EC 2.7.4.25
   ATP + CMP <-> ADP + CDP  (cytosol)
   Genes: WP_035516027.1

29. Nucleoside-diphosphate kinase (ATP:CDP), EC 2.7.4.6
   ATP + CDP <-> ADP + CTP  (cytosol)
   Genes: WP_035513916.1

30. Nucleoside-triphosphatase (CTP), EC 3.6.1.5
   CTP + H2O -> CDP + H+ + Phosphate  (cytosol)
   Genes: WP_035517110.1

31. Ribonucleoside-diphosphate reductase (CDP), EC 1.17.4.1
   CDP + Reduced thioredoxin -> DCDP + H2O + Oxidized thioredoxin  (cytosol)
   Genes: WP_035516725.1 or WP_035517167.1

32. Cytidylate kinase (dCMP), EC 2.7.4.25
   ATP + DCMP <-> ADP + DCDP  (cytosol)
   Genes: WP_035516027.1

33. Nucleoside-diphosphate kinase (ATP:dCDP), EC 2.7.4.6
   ATP + DCDP <-> ADP + DCTP  (cytosol)
   Genes: WP_035513916.1

34. DCTP deaminase, EC 3.5.4.13
   DCTP + H+ + H2O -> DUTP + Ammonium  (cytosol)
   Genes: WP_035516656.1

35. DUTP diphosphatase, EC 3.6.1.23
   DUTP + H2O -> DUMP + H+ + Diphosphate  (cytosol)

36. 5'-nucleotidase (dUMP), EC 3.1.3.89
   DUMP + H2O -> Deoxyuridine + Phosphate  (cytosol)
   Genes: WP_035518222.1

37. Deoxyuridine kinase (ATP:Deoxyuridine), EC 2.7.1.21
   ATP + Deoxyuridine -> ADP + DUMP + H+  (cytosol)

38. Thymidylate synthase, EC 2.1.1.45
   DUMP + 5,10-Methylenetetrahydrofolate -> 7,8-Dihydrofolate + DTMP  (cytosol)
   Genes: WP_035515579.1

39. DTMP kinase, EC 2.7.4.9
   ATP + DTMP <-> ADP + DTDP  (cytosol)
   Genes: WP_035513557.1

40. Nucleoside-diphosphate kinase (ATP:dTDP), EC 2.7.4.6
   ATP + DTDP <-> ADP + DTTP  (cytosol)
   Genes: WP_035513916.1

41. Nucleoside triphosphate pyrophosphorylase (dttp), EC 3.6.1.19
   DTTP + H2O -> DTMP + H+ + Diphosphate  (cytosol)
   Genes: WP_052094529.1

42. 5'-nucleotidase (dTMP), EC 3.1.3.89
   DTMP + H2O -> Phosphate + Thymidine  (cytosol)
   Genes: WP_035518222.1

43. Nucleoside-diphosphate kinase (ATP:dUDP), EC 2.7.4.6
   ATP + DUDP <-> ADP + DUTP  (cytosol)
   Genes: WP_035513916.1

44. Nucleoside triphosphate pyrophosphorylase (dctp), EC 3.6.1.65
   DCTP + H2O -> DCMP + H+ + Diphosphate  (cytosol)
   Genes: WP_052094529.1

45. Nucleoside triphosphate pyrophosphorylase (ctp), EC 3.6.1.8
   CTP + H2O -> CMP + H+ + Diphosphate  (cytosol)
   Genes: WP_052094529.1

46. Deoxyadenosine deaminase, EC 3.5.4.4
   Deoxyadenosine + H+ + H2O -> Deoxyinosine + Ammonium  (cytosol)
   Genes: WP_052094388.1 or WP_084592468.1

47. Deoxycytidine deaminase, EC 3.5.4.5
   Deoxycytidine + H+ + H2O -> Deoxyuridine + Ammonium  (cytosol)

48. Diguanylate cyclase
   2 GTP -> 2 Diphosphate + Cyclic diguanosine monophosphate  (cytosol)
   Genes: WP_035515899.1 or WP_035515901.1 or WP_035516277.1 or WP_035516278.1 or WP_035517745.1 or WP_052094392.1 or WP_052094451.1 or WP_052094553.1 or WP_052094903.1 or WP_084592639.1

49. GTP amine hydrolysis (spontaneous)
   GTP + H+ + H2O -> Ammonium + XTP  (cytosol)
   Genes: none (spontaneous)

50. Nucleoside triphosphate pyrophosphorylase (xtp), EC 3.6.1.66
   H2O + XTP -> H+ + Diphosphate + Xanthosine 5'-phosphate  (cytosol)
   Genes: WP_035516821.1

51. Linear diguanylate phosphodiesterase
   H2O + 5-Phosphoguanylyl(3->5)guanosine -> 2 GMP + H+  (cytosol)

52. Guanylate kinase (GMP:ATP), EC 2.7.4.8
   ATP + GMP <-> ADP + GDP  (cytosol)
   Genes: WP_035516782.1

53. Nucleoside-diphosphate kinase (ATP:GDP), EC 2.7.4.6
   ATP + GDP <-> ADP + GTP  (cytosol)
   Genes: WP_035513916.1

54. Nucleoside-diphosphate kinase (ATP:UDP), EC 2.7.4.6
   ATP + UDP <-> ADP + UTP  (cytosol)
   Genes: WP_035513916.1

55. Nucleoside triphosphate pyrophosphorylase (utp), EC 3.6.1.8
   H2O + UTP -> H+ + Diphosphate + UMP  (cytosol)
   Genes: WP_052094529.1

56. 5'-nucleotidase (UMP), EC 3.1.3.5
   H2O + UMP -> Phosphate + Uridine  (cytosol)
   Genes: WP_035518222.1

57. Uridine kinase (GTP:Uridine), EC 2.7.1.48
   GTP + Uridine -> GDP + H+ + UMP  (cytosol)
   Genes: WP_035517900.1

58. UMP kinase, EC 2.7.4.4
   ATP + UMP <-> ADP + UDP  (cytosol)
   Genes: WP_035514489.1 or WP_035516027.1

59. Nicotinate-nucleotide adenylyltransferase, EC 2.7.7.18
   ATP + H+ + Nicotinate D-ribonucleotide <-> Deamino-NAD+ + Diphosphate  (cytosol)
   Genes: WP_035515117.1

60. 5'-nucleotidase (dIMP)
   DIMP + H2O -> Deoxyinosine + Phosphate  (cytosol)

61. Nucleoside-triphosphatase (GTP), EC 3.6.5.6
   GTP + H2O -> GDP + H+ + Phosphate  (cytosol)
   Genes: WP_035517110.1

62. Nucleoside triphosphate pyrophosphorylase (gtp), EC 3.6.1.8
   GTP + H2O -> GMP + H+ + Diphosphate  (cytosol)
   Genes: WP_035517718.1 or WP_052094529.1

63. Nucleoside triphosphate pyrophosphorylase (atp), EC 3.6.1.8
   ATP + H2O -> AMP + H+ + Diphosphate  (cytosol)
   Genes: WP_052094529.1

64. Ribonucleoside-diphosphate reductase (ADP), EC 1.17.4.1
   ADP + Reduced thioredoxin -> DADP + H2O + Oxidized thioredoxin  (cytosol)
   Genes: WP_035516725.1 or WP_035517167.1

65. Deoxyadenylate kinase, EC 2.7.4.3
   ATP + DAMP <-> ADP + DADP  (cytosol)
   Genes: WP_035515729.1 or WP_035516116.1

66. Nucleoside-diphosphate kinase (ATP:dADP), EC 2.7.4.6
   ATP + DADP <-> ADP + DATP  (cytosol)
   Genes: WP_035513916.1

67. Nucleoside triphosphate pyrophosphorylase (datp), EC 3.6.1.19
   DATP + H2O -> DAMP + H+ + Diphosphate  (cytosol)
   Genes: WP_052094529.1

68. Ribonucleoside-diphosphate reductase (GDP), EC 1.17.4.1
   GDP + Reduced thioredoxin -> DGDP + H2O + Oxidized thioredoxin  (cytosol)
   Genes: WP_035516725.1 or WP_035517167.1

69. Deoxyguanylate kinase (dGMP:ATP), EC 2.7.4.8
   ATP + DGMP <-> ADP + DGDP  (cytosol)
   Genes: WP_035516782.1

70. Nucleoside-diphosphate kinase (ATP:dGDP), EC 2.7.4.6
   ATP + DGDP <-> ADP + DGTP  (cytosol)
   Genes: WP_035513916.1

71. Nucleoside triphosphate pyrophosphorylase (dgtp), EC 3.6.1.19
   DGTP + H2O -> DGMP + H+ + Diphosphate  (cytosol)
   Genes: WP_035517718.1 or WP_052094529.1

72. Ribonucleoside-diphosphate reductase (UDP), EC 1.17.4.1
   Reduced thioredoxin + UDP -> DUDP + H2O + Oxidized thioredoxin  (cytosol)
   Genes: WP_035516725.1 or WP_035517167.1

73. Ribonucleoside-triphosphate reductase (ATP) (flavodoxin)
   ATP + 2 Flavodoxin reduced + 2 H+ -> DATP + 2 Flavodoxin semi oxidized + H2O  (cytosol)

74. Xanthosine hydrolase, EC 3.2.2.1
   H2O + Xanthosine -> D-Ribose + Xanthine  (cytosol)
   Genes: WP_035518356.1 or WP_084592449.1

Genes: WP_035514409.1, WP_052094388.1, WP_084592468.1, WP_052094367.1, WP_052094833.1, WP_035516116.1, WP_035514616.1, WP_035515728.1, WP_035513972.1, WP_035513928.1, WP_035515037.1, WP_035517900.1, WP_035516027.1, WP_035515729.1, WP_035516656.1, WP_035516782.1, WP_035515899.1, WP_035515901.1, WP_035516277.1, WP_035516278.1, WP_035517745.1, WP_052094392.1, WP_052094451.1, WP_052094553.1, WP_052094903.1, WP_084592639.1, WP_035513557.1, WP_035517844.1, WP_035516232.1, WP_035517130.1, WP_035518138.1, WP_035516235.1, WP_084592544.1, WP_035518356.1, WP_084592449.1, WP_035513916.1, WP_035515117.1, WP_035518222.1, WP_035517110.1, WP_035517718.1, WP_052094529.1, WP_035516821.1, WP_035517544.1, WP_052094332.1, WP_035514195.1, WP_035516779.1, WP_035516725.1, WP_035517167.1, WP_035515579.1, WP_035514489.1, WP_035514511.1

Subsystem: Nucleotide Salvage Pathway